Peptidoglycan biosynthesis - Companilactobacillus zhachilii
KEGG pathway lzh00550
Organism: Companilactobacillus zhachilii (Prokaryotes > Bacteria > Bacilli > Companilactobacillus)
Derived from the reference map by orthology, which does not show that the pathway is active here.
Class: Metabolism > Glycan biosynthesis and metabolism

[Reactions]
UDP-N-acetyl-alpha-D-glucosamine => UDP-N-acetyl-3-(1-carboxyvinyl)-D-glucosamine. Phosphoenolpyruvate + UDP-N-acetyl-alpha-D-glucosamine <=> UDP-N-acetyl-3-(1-carboxyvinyl)-D-glucosamine + Orthophosphate (R00660, EC 2.5.1.7). Catalysed by UDP-N-acetylglucosamine 1-carboxyvinyltransferase: D1B17_02145, murA (D1B17_04710).
UDP-N-acetyl-3-(1-carboxyvinyl)-D-glucosamine => UDP-N-acetylmuramate. UDP-N-acetylmuramate + NAD+ <=> UDP-N-acetyl-3-(1-carboxyvinyl)-D-glucosamine + NADH + H+ (R03191, EC 1.3.1.98). Catalysed by UDP-N-acetylmuramate dehydrogenase: murB (D1B17_03575).
UDP-N-acetylmuramate => UDP-N-acetylmuramoyl-L-alanine. ATP + UDP-N-acetylmuramate + L-Alanine <=> ADP + Orthophosphate + UDP-N-acetylmuramoyl-L-alanine (R03193, EC 6.3.2.8). Catalysed by UDP-N-acetylmuramate--alanine ligase: D1B17_08025.
UDP-N-acetylmuramoyl-L-alanine => UDP-N-acetylmuramoyl-L-alanyl-D-glutamate. ATP + UDP-N-acetylmuramoyl-L-alanine + D-Glutamate <=> ADP + Orthophosphate + UDP-N-acetylmuramoyl-L-alanyl-D-glutamate (R02783, EC 6.3.2.9). Catalysed by UDP-N-acetylmuramoylalanine--D-glutamate ligase: D1B17_04870.
UDP-N-acetylmuramoyl-L-alanyl-gamma-D-glutamyl-L-lysine + D-Alanyl-D-alanine => UDPMurNAc(oyl-L-Ala-D-gamma-Glu-L-Lys-D-Ala-D-Ala). ATP + UDP-N-acetylmuramoyl-L-alanyl-gamma-D-glutamyl-L-lysine + D-Alanyl-D-alanine <=> ADP + Orthophosphate + UDPMurNAc(oyl-L-Ala-D-gamma-Glu-L-Lys-D-Ala-D-Ala) (R04573, EC 6.3.2.10). Catalysed by UDP-N-acetylmuramoyl-tripeptide--D-alanyl-D-alanine ligase: murF (D1B17_02165).
UDPMurNAc(oyl-L-Ala-D-gamma-Glu-L-Lys-D-Ala-D-Ala) + di-trans,poly-cis-Undecaprenyl phosphate => MurAc(oyl-L-Ala-D-gamma-Glu-L-Lys-D-Ala-D-Ala)-diphospho-undecaprenol. UDPMurNAc(oyl-L-Ala-D-gamma-Glu-L-Lys-D-Ala-D-Ala) + di-trans,poly-cis-Undecaprenyl phosphate <=> UMP + MurAc(oyl-L-Ala-D-gamma-Glu-L-Lys-D-Ala-D-Ala)-diphospho-undecaprenol (R05629, EC 2.7.8.13). Catalysed by phospho-N-acetylmuramoyl-pentapeptide-transferase: D1B17_04865.
MurAc(oyl-L-Ala-D-gamma-Glu-L-Lys-D-Ala-D-Ala)-diphospho-undecaprenol => Undecaprenyl-diphospho-N-acetylmuramoyl-(N-acetylglucosamine)-L-alanyl-gamma-D-glutamyl-L-lysyl-D-alanyl-D-alanine. MurAc(oyl-L-Ala-D-gamma-Glu-L-Lys-D-Ala-D-Ala)-diphospho-undecaprenol + UDP-N-acetyl-alpha-D-glucosamine <=> Undecaprenyl-diphospho-N-acetylmuramoyl-(N-acetylglucosamine)-L-alanyl-gamma-D-glutamyl-L-lysyl-D-alanyl-D-alanine + UDP (R05662, EC 2.4.1.227). Catalysed by UDP-N-acetylglucosamine--N-acetylmuramyl-(pentapeptide) pyrophosphoryl-undecaprenol N-acetylglucosamine transferase: murG (D1B17_04875).
Undecaprenyl-diphospho-N-acetylmuramoyl-(N-acetylglucosamine)-L-alanyl-gamma-D-glutamyl-L-lysyl-D-alanyl-D-alanine => Undecaprenyl-diphospho-N-acetylmuramoyl-(N-acetylglucosamine)-L-alanyl-D-isoglutaminyl-L-lysyl-D-alanyl-D-alanine. ATP + Undecaprenyl-diphospho-N-acetylmuramoyl-(N-acetylglucosamine)-L-alanyl-gamma-D-glutamyl-L-lysyl-D-alanyl-D-alanine + Ammonia <=> ADP + Orthophosphate + Undecaprenyl-diphospho-N-acetylmuramoyl-(N-acetylglucosamine)-L-alanyl-D-isoglutaminyl-L-lysyl-D-alanyl-D-alanine (R05030, EC 6.3.5.13). Catalysed by lipid II isoglutaminyl synthase (glutamine-hydrolysing): D1B17_00225; lipid II isoglutaminyl synthase (glutamine-hydrolysing): D1B17_04635.
UDP-N-acetylmuramoyl-L-alanyl-D-glutamate => UDP-N-acetylmuramoyl-L-alanyl-gamma-D-glutamyl-meso-2,6-diaminopimelate. ATP + UDP-N-acetylmuramoyl-L-alanyl-D-glutamate + meso-2,6-Diaminoheptanedioate <=> ADP + Orthophosphate + UDP-N-acetylmuramoyl-L-alanyl-gamma-D-glutamyl-meso-2,6-diaminopimelate (R02788, EC 6.3.2.13). Catalysed by UDP-N-acetylmuramoyl-L-alanyl-D-glutamate--2,6-diaminopimelate ligase: D1B17_00315.
UDP-N-acetylmuramoyl-L-alanyl-gamma-D-glutamyl-meso-2,6-diaminopimelate + D-Alanyl-D-alanine => UDP-N-acetylmuramoyl-L-alanyl-D-glutamyl-6-carboxy-L-lysyl-D-alanyl-D-alanine. ATP + UDP-N-acetylmuramoyl-L-alanyl-gamma-D-glutamyl-meso-2,6-diaminopimelate + D-Alanyl-D-alanine <=> ADP + Orthophosphate + UDP-N-acetylmuramoyl-L-alanyl-D-glutamyl-6-carboxy-L-lysyl-D-alanyl-D-alanine (R04617, EC 6.3.2.10). Catalysed by UDP-N-acetylmuramoyl-tripeptide--D-alanyl-D-alanine ligase: murF.
UDP-N-acetylmuramoyl-L-alanyl-D-glutamyl-6-carboxy-L-lysyl-D-alanyl-D-alanine + di-trans,poly-cis-Undecaprenyl phosphate => Undecaprenyl-diphospho-N-acetylmuramoyl-L-alanyl-D-glutamyl-meso-2,6-diaminopimeloyl-D-alanyl-D-alanine. UDP-N-acetylmuramoyl-L-alanyl-D-glutamyl-6-carboxy-L-lysyl-D-alanyl-D-alanine + di-trans,poly-cis-Undecaprenyl phosphate <=> UMP + Undecaprenyl-diphospho-N-acetylmuramoyl-L-alanyl-D-glutamyl-meso-2,6-diaminopimeloyl-D-alanyl-D-alanine (R05630, EC 2.7.8.13). Catalysed by phospho-N-acetylmuramoyl-pentapeptide-transferase: D1B17_04865.
Undecaprenyl-diphospho-N-acetylmuramoyl-L-alanyl-D-glutamyl-meso-2,6-diaminopimeloyl-D-alanyl-D-alanine => Undecaprenyl-diphospho-N-acetylmuramoyl-(N-acetylglucosamine)-L-alanyl-D-glutamyl-meso-2,6-diaminopimeloyl-D-alanyl-D-alanine. Undecaprenyl-diphospho-N-acetylmuramoyl-L-alanyl-D-glutamyl-meso-2,6-diaminopimeloyl-D-alanyl-D-alanine + UDP-N-acetyl-alpha-D-glucosamine <=> Undecaprenyl-diphospho-N-acetylmuramoyl-(N-acetylglucosamine)-L-alanyl-D-glutamyl-meso-2,6-diaminopimeloyl-D-alanyl-D-alanine + UDP (R05032, EC 2.4.1.227). Catalysed by UDP-N-acetylglucosamine--N-acetylmuramyl-(pentapeptide) pyrophosphoryl-undecaprenol N-acetylglucosamine transferase: murG.
UDP-N-acetyl-3-(1-carboxyvinyl)-D-glucosamine => UDP-N-acetylmuramate. UDP-N-acetylmuramate + NADP+ <=> UDP-N-acetyl-3-(1-carboxyvinyl)-D-glucosamine + NADPH + H+ (R03192, EC 1.3.1.98). Catalysed by UDP-N-acetylmuramate dehydrogenase: murB.
D-Alanine <=> D-Alanyl-D-alanine. ATP + 2 D-Alanine <=> ADP + Orthophosphate + D-Alanyl-D-alanine (R01150, EC 6.3.2.4). Catalysed by D-alanine-D-alanine ligase: D1B17_01365.
trans,trans-Farnesyl diphosphate => di-trans,poly-cis-Undecaprenyl diphosphate. trans,trans-Farnesyl diphosphate + 8 Isopentenyl diphosphate <=> di-trans,poly-cis-Undecaprenyl diphosphate + 8 Diphosphate (R06447, EC 2.5.1.31). Catalysed by undecaprenyl diphosphate synthase: D1B17_12730.
di-trans,poly-cis-Undecaprenyl diphosphate => di-trans,poly-cis-Undecaprenyl phosphate. di-trans,poly-cis-Undecaprenyl diphosphate + H2O <=> di-trans,poly-cis-Undecaprenyl phosphate + Orthophosphate (R05627, EC 3.6.1.27). Catalysed by undecaprenyl-diphosphatase: D1B17_09100.

[Other genes on the map]
D1B17_06035: penicillin-binding protein [K05366; EC 2.4.99.28, 3.4.16.4]
D1B17_08100: PBP1A family penicillin-binding protein [K12555; EC 2.4.99.28, 3.4.16.4]
D1B17_12625: glycosyl transferase family 51 [K18770; EC 2.4.99.28, 3.4.16.4]
D1B17_05140: FtsW/RodA/SpoVE family cell cycle protein [K03588; EC 2.4.99.28]
D1B17_04735: rod shape-determining protein RodA [K05837; EC 2.4.99.28]
D1B17_04860: penicillin-binding protein [K08724]
D1B17_07830: penicillin-binding protein 2 [K21465]
D1B17_00310: D-alanyl-D-alanine carboxypeptidase [K07258; EC 3.4.16.4]
D1B17_03270: penicillin-binding protein [K03693]
